Organism: Enterococcus columbae DSM 7374 = ATCC 51263. Proteins placed by automatic annotation (unreviewed entries).

Other members. Genes: I568_02224 (S0KHK7)

Pathway: 1-deoxy-D-xylulose 5-phosphate biosynthesis (metabolic intermediate biosynthesis) in Enterococcus columbae DSM 7374 = ATCC 51263.
